MapMan bin: Solute transport > carrier-mediated transport > BART superfamily > BASS family > 2-keto acid transporter (BAT)
Species: Amborella trichopoda
Database: MapMan bin assignment (PLAZA 5.0)
Identifier: 24.2.5.1.1
Parent bin: Solute transport > carrier-mediated transport > BART superfamily > BASS family

Genes assigned to this bin (6):
- ATR0810G012
- ATR0609G010
- ATR0083G040
- ATR0584G051
- ATR0757G175
- ATR0763G119
